A KEGG organism pathway
Organism: Dialister pneumosintes (Prokaryotes > Bacteria > other Bacillota > Dialister)
Projected from a reference pathway through KEGG orthologs, so not all of it need apply to this organism.

[Reactions]
L-Asparagine => L-Aspartate. L-Asparagine + H2O <=> L-Aspartate + Ammonia (R00485, EC 3.5.1.1). Catalysed by L-asparaginase: BCB69_01125.
Glycine <=> L-Serine. 5,10-Methylenetetrahydrofolate + Glycine + H2O <=> Tetrahydrofolate + L-Serine (R00945, EC 2.1.2.1). Catalysed by glycine hydroxymethyltransferase: BCB69_03120.

The pathway described above: Cyanoamino acid metabolism - Dialister pneumosintes
KEGG pathway dpn00460
Class: Metabolism > Metabolism of other amino acids
